Protein homeostasis > protein quality control > cytosolic  Hsp70 chaperone system > nucleotide exchange factor (FES1)
Oryza alta, MapMan bin assignment (PLAZA 5.0)

Identifier: 19.1.5.3
Parent bin: Protein homeostasis > protein quality control > cytosolic  Hsp70 chaperone system

Genes assigned to this bin (4):
GWHGAZTO001737, GWHGAZTO023305, GWHGAZTO027381, GWHGAZTO077261
